(R)-mevalonate biosynthesis in Methanosarcina lacustris Z-7289

Class: Metabolic intermediate biosynthesis. Proteins placed by automatic annotation (unreviewed entries).

Sub-pathway: (R)-mevalonate from acetyl-CoA
Step 3 of 3: hydroxymethylglutaryl-CoA reductase (NADPH) (EC 1.1.1.34). Genes: MSLAZ_2113 (A0A0E3S393)
  (R)-mevalonate + 2 NADP(+) + CoA = (3S)-3-hydroxy-3-methylglutaryl-CoA + 2 NADPH + 2 H(+) [RHEA:15989]
